N(7)-methylguanine-tRNA biosynthesis in Thalassorhabdomicrobium marinisediminis

Class: tRNA modification. Proteins placed by automatic annotation (unreviewed entries).

Member: tRNA (guanine(46)-N(7))-methyltransferase (EC 2.1.1.33). Genes: trmB (DC363_15945, A0A2T7FT25)
  guanosine(46) in tRNA + S-adenosyl-L-methionine = N(7)-methylguanosine(46) in tRNA + S-adenosyl-L-homocysteine [RHEA:42708]
